Organism: Carica papaya
Source: MapMan bin assignment (PLAZA 5.0)

Genes assigned to this bin (1):
- Cpa.g.sc26.30

MapMan bin: Coenzyme metabolism > NAD/NADP biosynthesis > nicotinamide/nicotinate mononucleotide adenylyltransferase
Identifier: 7.9.3
Parent bin: Coenzyme metabolism > NAD/NADP biosynthesis
